MapMan bin: Protein modification > S-glutathionylation > glutaredoxin
Species: Asparagus officinalis
Database: MapMan bin assignment (PLAZA 5.0)
Identifier: 18.8.1
Parent bin: Protein modification > S-glutathionylation

Genes assigned to this bin (13):
- evm.TU.AsparagusV1_10.1951.V1.1
- evm.TU.AsparagusV1_08.3100.V1.1
- evm.TU.AsparagusV1_06.552.V1.1
- evm.TU.AsparagusV1_02.2081.V1.1
- evm.TU.AsparagusV1_08.3101.V1.1
- evm.TU.AsparagusV1_08.3120.V1.1
- evm.TU.AsparagusV1_07.1940.V1.1
- evm.TU.AsparagusV1_07.1523.V1.1
- evm.TU.AsparagusV1_02.2082.V1.1
- evm.TU.AsparagusV1_04.3375.V1.1
- evm.TU.AsparagusV1_05.3508.V1.1
- evm.TU.AsparagusV1_08.3103.V1.1
- evm.TU.AsparagusV1_02.2083.V1.1
